# RNA degradation - Virgibacillus salidurans
KEGG pathway vik03018
Organism: Virgibacillus salidurans (Prokaryotes > Bacteria > Bacilli > Virgibacillus)
The steps and any description are KEGG's general ones. This genome's genes are matched to them by orthology.
Class: Genetic Information Processing > Folding, sorting and degradation

Genes:
* eno (KFZ58_12760): phosphopyruvate hydratase [K01689; EC 4.2.1.11]
* pnp (KFZ58_09045): polyribonucleotide nucleotidyltransferase [K00962; EC 2.7.7.8]
* rnr (KFZ58_12675): ribonuclease R [K12573; EC 3.1.13.1]
* KFZ58_03590: DEAD/DEAH box helicase [K05592; EC 5.6.2.7]
* KFZ58_09825: ATP-dependent DNA helicase RecQ [K03654; EC 5.6.2.4]
* recQ (KFZ58_17150): DNA helicase RecQ [K03654; EC 5.6.2.4]
* rho (KFZ58_16795): transcription termination factor Rho [K03628]
* rny (KFZ58_09170): ribonuclease Y [K18682; EC 3.1.-.-]
* rnjA (KFZ58_08070): ribonuclease J1 [K12574; EC 3.1.-.-]
* pfkA (KFZ58_11510): 6-phosphofructokinase [K00850; EC 2.7.1.11]
* dnaK (KFZ58_10645): molecular chaperone DnaK [K04043]
* groL (KFZ58_04150): chaperonin GroEL [K04077; EC 5.6.1.7]
* hfq (KFZ58_09220): RNA chaperone Hfq [K03666]
* KFZ58_14950: RNA degradosome polyphosphate kinase [K00937; EC 2.7.4.1]
